Organism: Lactuca sativa

Inferred computationally, by protein orthology, from the curated rice pathway; names of forms and residue numbers follow that pathway's proteins.

Steps (the source gives no order):

1. Expression of CINV1
Outputs: gene-LSAT_1X12360
Compartment: cytosol

2. Expression of DGL1
Outputs: gene-LSAT_4X144441
Compartment: nucleoplasm

3. Expression of GATB
Outputs: gene-LSAT_1X75460
Compartment: mitochondrial matrix

4. Expression of GLU3
Outputs: gene-LSAT_3X25320
Compartment: plasma membrane

5. Expression of GNA1
Outputs: gene-LSAT_7X37701
Compartment: cytosol

6. Expression of MOGS
Outputs: gene-LSAT_3X29780
Compartment: endoplasmic reticulum membrane

7. Expression of SHB
Outputs: gene-LSAT_9X30600
Compartment: nucleoplasm

8. Expression of SPR1
Outputs: Homologues of SPR1
Compartment: mitochondrion
Where:
  Homologues of SPR1 = any of gene-LSAT_3X115281, gene-LSAT_2X34681

9. Expression of TOP1
Outputs: Homologues of TOP1
Compartment: nucleoplasm
Where:
  Homologues of TOP1 = any of gene-LSAT_4X59561, gene-LSAT_1X128740

10. Expression of ORC3
Outputs: gene-LSAT_9X46201
Compartment: nucleoplasm

11. Proteosomal degradation of IAA13
Inputs: Homologues of OsIAA11
Compartment: nucleoplasm
Where:
  Homologues of OsIAA11 = any of gene-LSAT_5X66981, gene-LSAT_9X10001, gene-LSAT_3X125741

12. Expression of LBD1-8
Outputs: Homologues of LBD1-8
Compartment: nucleoplasm
Where:
  Homologues of LBD1-8 = any of gene-LSAT_5X175300, gene-LSAT_2X126141

Participating genes (17): gene-LSAT_1X12360, gene-LSAT_1X128740, gene-LSAT_1X75460, gene-LSAT_2X126141, gene-LSAT_2X34681, gene-LSAT_3X115281, gene-LSAT_3X125741, gene-LSAT_3X25320, gene-LSAT_3X29780, gene-LSAT_4X144441, gene-LSAT_4X59561, gene-LSAT_5X175300, gene-LSAT_5X66981, gene-LSAT_7X37701, gene-LSAT_9X10001, gene-LSAT_9X30600, gene-LSAT_9X46201

Name of the pathway: Primary root development
Plant Reactome R-LSA-9030654; GO: primary root development (GO:0080022)

Parent pathway: Root structure development